A KEGG organism pathway
Organism: Apilactobacillus apisilvae (Prokaryotes > Bacteria > Bacilli > Apilactobacillus)
Genes are placed on KEGG's reference pathway by orthology. The organism may not use every step.

Reactions:
- Ammonia => L-Glutamine. ATP + L-Glutamate + Ammonia <=> ADP + Orthophosphate + L-Glutamine (R00253, EC 6.3.1.2). Catalysed by glutamine synthetase: glnA (MOO46_01575).
- L-Glutamine => Carbamoyl phosphate. 2 ATP + L-Glutamine + HCO3- + H2O <=> 2 ADP + Orthophosphate + L-Glutamate + Carbamoyl phosphate (R00575, EC 6.3.5.5). Catalysed by carbamoyl-phosphate synthase large subunit: carB (MOO46_04570); carbamoyl-phosphate synthase small subunit: MOO46_01940, MOO46_04575.
- L-Glutamine => Ammonia. L-Glutamine + H2O <=> L-Glutamate + Ammonia (R00256, EC 3.5.1.2, 6.3.5.5). Catalysed by carbamoyl-phosphate synthase large subunit: carB; carbamoyl-phosphate synthase small subunit: MOO46_01940, MOO46_04575; phosphoribosylformylglycinamidine synthase subunit PurQ / glutaminase: purQ (MOO46_02045).

The pathway described above: Arginine biosynthesis - Apilactobacillus apisilvae
KEGG pathway aapi00220
Class: Metabolism > Amino acid metabolism
